Pentose phosphate pathway in Bifidobacterium [indicum] DSM 20214 = LMG 11587

Class: Carbohydrate degradation. Proteins placed by automatic annotation (unreviewed entries).

Sub-pathway: D-ribose 5-phosphate from D-ribulose 5-phosphate (non-oxidative stage)
Step 1 of 1: ribose-5-phosphate isomerase (EC 5.3.1.6). Genes: rpiA (BINDI_1050, A0A087VVP4)
  aldehydo-D-ribose 5-phosphate = D-ribulose 5-phosphate [RHEA:14657]

Sub-pathway: D-glyceraldehyde 3-phosphate and beta-D-fructose 6-phosphate from D-ribose 5-phosphate and D-xylulose 5-phosphate (non-oxidative stage)
Step 2 of 3: transaldolase (EC 2.2.1.2). Genes: tal (BINDI_0635, A0A087VUA3)
  D-sedoheptulose 7-phosphate + D-glyceraldehyde 3-phosphate = D-erythrose 4-phosphate + beta-D-fructose 6-phosphate [RHEA:17053]

Sub-pathway: D-ribulose 5-phosphate from D-glucose 6-phosphate (oxidative stage)
Step 1 of 3: glucose-6-phosphate dehydrogenase (NADP(+)) (EC 1.1.1.49); glucose-6-phosphate dehydrogenase [NAD(P)(+)] (EC 1.1.1.363). Genes: zwf (BINDI_0124, A0A087VSS2)
  D-glucose 6-phosphate + NADP(+) = 6-phospho-D-glucono-1,5-lactone + NADPH + H(+) [RHEA:15841]
Step 2 of 3: 6-phosphogluconolactonase (EC 3.1.1.31). Genes: pgl (BINDI_0122, A0A087VST9)
  6-phospho-D-glucono-1,5-lactone + H2O = 6-phospho-D-gluconate + H(+) [RHEA:12556]
Step 3 of 3: phosphogluconate dehydrogenase (NADP(+)-dependent, decarboxylating) (EC 1.1.1.44). Genes: BINDI_0110 (A0A087VSS3)
  6-phospho-D-gluconate + NADP(+) = D-ribulose 5-phosphate + CO2 + NADPH [RHEA:10116]
